Pathway: Propanoate metabolism - Thermobaculum terrenum
KEGG pathway ttr00640
Organism: Thermobaculum terrenum (Prokaryotes > Bacteria > Chloroflexota > Thermobaculum)
Projected from a reference pathway through KEGG orthologs, so not all of it need apply to this organism.
Class: Metabolism > Carbohydrate metabolism

Propanoyl-CoA metabolism, propanoyl-CoA => succinyl-CoA (module M00741, partly present):
(1) Propanoyl-CoA => (S)-Methylmalonyl-CoA. ATP + Propanoyl-CoA + HCO3- <=> ADP + Orthophosphate + (S)-Methylmalonyl-CoA (R01859, EC 6.4.1.3). Catalysed by acetyl-CoA/propionyl-CoA/long-chain acyl-CoA carboxylase, biotin carboxylase, biotin carboxyl carrier protein: Tter_1619.
(2) (S)-Methylmalonyl-CoA <=> (R)-Methylmalonyl-CoA. (R)-Methylmalonyl-CoA <=> (S)-Methylmalonyl-CoA (R02765, EC 5.1.99.1). Catalysed by methylmalonyl-CoA/ethylmalonyl-CoA epimerase: Tter_1623.
(3) (R)-Methylmalonyl-CoA <=> Succinyl-CoA (R00833, EC 5.4.99.2). Catalysed by methylmalonyl-CoA mutase, N-terminal domain: Tter_1622, Tter_1672; methylmalonyl-CoA mutase, C-terminal domain: Tter_1673.

Further reactions:
  (Z)-But-2-ene-1,2,3-tricarboxylate <=> (2S,3R)-3-Hydroxybutane-1,2,3-tricarboxylate. (2S,3R)-3-Hydroxybutane-1,2,3-tricarboxylate <=> (Z)-But-2-ene-1,2,3-tricarboxylate + H2O (R04425, EC 4.2.1.99). Catalysed by aconitate hydratase A / 2-methylisocitrate dehydratase: Tter_1224.
  Propanoyl-CoA <=> Propionyladenylate. Propionyladenylate + CoA <=> AMP + Propanoyl-CoA (R00926, EC 6.2.1.1). Catalysed by acetyl-CoA synthetase: Tter_0881.
  Propionyladenylate <=> Propanoate. ATP + Propanoate <=> Diphosphate + Propionyladenylate (R01354, EC 6.2.1.1). Catalysed by acetyl-CoA synthetase: Tter_0881.
  Thiamin diphosphate + 2-Oxobutanoate => 2-(alpha-Hydroxypropyl)thiamine diphosphate. 2-Oxobutanoate + Thiamin diphosphate <=> 2-(alpha-Hydroxypropyl)thiamine diphosphate + CO2 (R10996, EC 1.2.4.4). Catalysed by 2-oxoisovalerate dehydrogenase E1 component subunit alpha: Tter_0093; 2-oxoisovalerate dehydrogenase E1 component subunit beta: Tter_0094.
  2-(alpha-Hydroxypropyl)thiamine diphosphate + Enzyme N6-(lipoyl)lysine <=> Enzyme N6-(S-propyldihydrolipoyl)lysine + Thiamin diphosphate (R10997, EC 1.2.4.4). Catalysed by 2-oxoisovalerate dehydrogenase E1 component subunit alpha: Tter_0093; 2-oxoisovalerate dehydrogenase E1 component subunit beta: Tter_0094.
  Enzyme N6-(S-propyldihydrolipoyl)lysine => Enzyme N6-(dihydrolipoyl)lysine + Propanoyl-CoA. Propanoyl-CoA + Enzyme N6-(dihydrolipoyl)lysine <=> CoA + Enzyme N6-(S-propyldihydrolipoyl)lysine (R10998, EC 2.3.1.168). Catalysed by 2-oxoisovalerate dehydrogenase E2 component (dihydrolipoyl transacylase): Tter_0095.
  Enzyme N6-(dihydrolipoyl)lysine => Enzyme N6-(lipoyl)lysine. Enzyme N6-(dihydrolipoyl)lysine + NAD+ <=> Enzyme N6-(lipoyl)lysine + NADH + H+ (R07618, EC 1.8.1.4). Catalysed by dihydrolipoyl dehydrogenase: Tter_1451.
  Propanoate <=> Propanoyl phosphate. ATP + Propanoate <=> ADP + Propanoyl phosphate (R01353, EC 2.7.2.1). Catalysed by acetate kinase: Tter_2544.
  Acetyl-CoA => Malonyl-CoA. ATP + Acetyl-CoA + HCO3- <=> ADP + Orthophosphate + Malonyl-CoA (R00742, EC 6.4.1.2). Catalysed by acetyl-CoA carboxylase, biotin carboxylase subunit: Tter_1643; acetyl-CoA carboxylase carboxyl transferase subunit alpha: Tter_1795; acetyl-CoA carboxylase carboxyl transferase subunit beta: Tter_1796; acetyl-CoA carboxylase biotin carboxyl carrier protein: Tter_1661; acetyl-CoA/propionyl-CoA/long-chain acyl-CoA carboxylase, biotin carboxylase, biotin carboxyl carrier protein: Tter_1619.
  Succinate <=> Succinyl-CoA. ATP + Succinate + CoA <=> ADP + Orthophosphate + Succinyl-CoA (R00405, EC 6.2.1.5). Catalysed by succinyl-CoA synthetase alpha subunit: Tter_0288; succinyl-CoA synthetase beta subunit: Tter_0289.
